oxidized GTP and dGTP detoxification

Organism: Setaria italica
Source: SetariaCyc table of 20230103 (computationally predicted pathway/genome database)

Identifier: PWY-6502
Synonyms: oxidized GTP and dGTP detoxification I; oxidized guanosine triphosphate and deoxyguanosine triphosphate detoxification I; 8-oxo-7,8-dihydro-guanosine-triphosphate and 8-oxo-7,8-dihydro-deoxyguanosine-triphosphate I
Pathway class: Metabolic Clusters; 8-oxo-GTP and 8-oxo-dGTP Detoxification
Evidence in the reference record: experimental

Summary (from the reference record of this pathway):
General background Maintenance of genomic and transcriptomic integrity is a vital goal of all organisms. Cells are often subjected to reactive oxygen species (ROS), such as hydroxyl radical, that can arise from due to oxidative stress, ionizing radiation, and certain aspects of normal cellular metabolism. These ROS can modify nucletide bases and cause problems during DNA replication and RNA transcription. This damage can occur on free nucleotides or in the context of DNA or RNA macromolecules. Organisms have evolved several strategies for trying to combat the damage that can be caused by oxidative stress, including this pathway that is involved in eliminating a source of potentially mutagenic nucleotides before they can be used for DNA replication or mRNA transcription. Oxidation of the free GTP and dGTP can occur spontaneously in cells when a hydroxyl radical attacks the C8 position of the purine base guanine [PMID 16863995]. If the 8-oxo-7,8-dihydro-2'-dGTP is incorporated into DNA, it can mispair with a C or an A and lead to G:C ->T:A or A:T -> C:G transversions respectively, although the A:T to C:G transversion seems to be more common in vivo ([PMID 1309939]). Similarly, an 8-oxo-7,8-dihydro-2'-GTP can be incorrectly incorporated opposite an adenosine residue during RNA transcription [PMID 17804481]. To prevent these errors, a Nudix hydrolase acts to remove a pyrophophate group from the oxidized nucelotides, thus, rendering them incompetent for incorporation into DNA or RNA. It is important to note that there is evidence from humans that 8-oxo-7,8-dihydro-2'-dGMP cannot be re-phosphorylated by the guanylate kinase enzyme [PMID 7819228]. Oxidized (d)GTP appears to be a potentially major source of genetic lesions. Both mutant E.coli and eukaryotes show marked increases in DNA and RNA errors when this pathway is blocked. And the errors caused by the failure of this pathway may be linked to cancer and other DNA-damage related diseases [PMID 1309939, 17804481]. About this pathway The ROS-induced steps shown in this pathway occur spontaneously. The subsequent de-toxification of the damaged free nucleotides is carried out by the members of the Nudix family of hydrolases. MutT from E.coli was the first characterized protein shown to have this protective pyrophosphatase activity [PMID 9311918]. Homologs of this protein have been functionally characterized in species as distantly related as humans [PMID 1332067], the yeast S. cerevisiae [PMID 15475388], and Arabidopsis plants [PMID 15878881, 17804481] suggesting that this is a widely conserved pathway for preventing genomic and transcriptomic errors in the presence of ROS. In humans, 8-oxo-dGMP is further degraded to 8-oxo-deoxyguanosine which can exit through the cell membrane, and end up in the urine where it is used as a diagnostic measurement of oxidative stress [PMID 7819228]. It is unclear what downstream steps are used to remove or recycle 8-oxo-GMP or 8-oxo-dGMP in other organisms.

Reactions in order:
1. GTP + 2 hydroxyl radical => 8-oxo-GTP + H2O (RXN-11409; spontaneous)
2. 8-oxo-GTP + H2O => H+ + 8-oxo-GMP + diphosphate (EC 3.6.1.55; RXN-11397)
   no enzyme is linked to this step in the database
3. dGTP + 2 hydroxyl radical => 8-oxo-dGTP + H2O (RXN-11410; spontaneous)
4. 8-oxo-dGTP + H2O => H+ + 8-oxo-dGMP + diphosphate (EC 3.6.1.55; RXN-11396)
   enzyme: 8-oxo-dGTP diphosphatase, encoded by Seita.3G007700

Genes (1): Seita.3G007700
